# Coenzyme metabolism > FMN/FAD biosynthesis

Organism: Cyanidioschyzon merolae
Source: MapMan bin assignment (Mercator4 X4, Ensembl Plants 39)

Coenzyme metabolism > FMN/FAD biosynthesis > ribitol kinase (1):
CYME_CMF097C

Coenzyme metabolism > FMN/FAD biosynthesis > pyrimidine reductase (1):
- CYME_CMS352C (diaminohydroxyphosphoribosylaminopyrimidine deaminase / 5-amino-6-(5-phosphoribosylamino)uracil reductase)

Coenzyme metabolism > FMN/FAD biosynthesis > lumazine synthase (RibE) (1):
CYME_CMI238C

Coenzyme metabolism > FMN/FAD biosynthesis > riboflavin synthase (RibC) (1):
CYME_CML247C

Coenzyme metabolism > FMN/FAD biosynthesis > FMN hydrolase (1):
CYME_CMN100C

Coenzyme metabolism > FMN/FAD biosynthesis > FAD synthetase (RibF) (1):
CYME_CMT190C

Coenzyme metabolism > FMN/FAD biosynthesis > FAD pyrophosphatase (1):
- CYME_CMS445C (hypothetical protein)

Identifier: 7.10
Parent bin: Coenzyme metabolism
Child terms with annotated genes: Coenzyme metabolism > FMN/FAD biosynthesis > ribitol kinase (1); Coenzyme metabolism > FMN/FAD biosynthesis > pyrimidine reductase (1); Coenzyme metabolism > FMN/FAD biosynthesis > lumazine synthase (RibE) (1); Coenzyme metabolism > FMN/FAD biosynthesis > riboflavin synthase (RibC) (1); Coenzyme metabolism > FMN/FAD biosynthesis > FMN hydrolase (1); Coenzyme metabolism > FMN/FAD biosynthesis > FAD synthetase (RibF) (1); Coenzyme metabolism > FMN/FAD biosynthesis > FAD pyrophosphatase (1)
